Glyoxylate cycle in Martelella mediterranea

Class: Carbohydrate metabolism. Proteins placed by automatic annotation (unreviewed entries).

Sub-pathway: (S)-malate from isocitrate
Step 2 of 2: malate synthase (EC 2.3.3.9). Genes: glcB (EDC90_100286, A0A4R3NWT5)
  glyoxylate + acetyl-CoA + H2O = (S)-malate + CoA + H(+) [RHEA:18181]
